# Naphthalene degradation - Serratia plymuthica AS9
KEGG pathway srr00626
Organism: Serratia plymuthica AS9 (Prokaryotes > Bacteria > Enterobacteria > Serratia)
Projected from a reference pathway through KEGG orthologs, so not all of it need apply to this organism.
Class: Metabolism > Xenobiotics biodegradation and metabolism

## Reactions
1-Hydroxymethylnaphthalene => 1-Naphthaldehyde. 1-Hydroxymethylnaphthalene + NAD+ <=> 1-Naphthaldehyde + NADH + H+ (R06917, EC 1.1.1.1). Catalysed by S-(hydroxymethyl)glutathione dehydrogenase / alcohol dehydrogenase: SerAS9_1526; acetaldehyde dehydrogenase / alcohol dehydrogenase: SerAS9_2734; alcohol dehydrogenase, propanol-preferring: SerAS9_2383.
(2-Naphthyl)methanol => 2-Naphthaldehyde. (2-Naphthyl)methanol + NAD+ <=> 2-Naphthaldehyde + NADH + H+ (R06927, EC 1.1.1.1). Catalysed by S-(hydroxymethyl)glutathione dehydrogenase / alcohol dehydrogenase: SerAS9_1526; acetaldehyde dehydrogenase / alcohol dehydrogenase: SerAS9_2734; alcohol dehydrogenase, propanol-preferring: SerAS9_2383.
